MapMan bin: Protein homeostasis > ubiquitin-proteasome system > ubiquitin-fold protein conjugation > URM conjugation
Species: Sequoiadendron giganteum
Database: MapMan bin assignment (PLAZA 5.0)
Identifier: 19.2.2.7
Parent bin: Protein homeostasis > ubiquitin-proteasome system > ubiquitin-fold protein conjugation
Child terms with annotated genes: Protein homeostasis > ubiquitin-proteasome system > ubiquitin-fold protein conjugation > URM conjugation > ubiquitin-fold protein (URM1) (1)

Protein homeostasis > ubiquitin-proteasome system > ubiquitin-fold protein conjugation > URM conjugation > ubiquitin-fold protein (URM1) (1):
SEGI_03184
